Organism: Vigna radiata

Inferred computationally, by protein orthology, from the curated rice pathway; names of forms and residue numbers follow that pathway's proteins.

Steps:

1. 2'-hydroxypseudobaptigenin+NADPH->(-)-sophorol+NADP+
2'-hydroxypseudobaptigenin + NADPH -> (-)-sophorol + NADP+
Location: cytosol
Catalyst: LOC106762582, 2'-hydroxyisoflavone reductase activity (EC 1.3.1.45)

Members (1): LOC106762582

These steps make up the pathway: Maackiain biosynthesis
Plant Reactome R-VRA-1119395

Parent pathway: Secondary metabolism